Target: Srf
Organism: Mus musculus (translated from human by orthology)
Identifier: Q9JM73
Protein name: Serum response factor

Regulation collected from pathway and interaction resources:
Mapkapk2 (MAP kinase-activated protein kinase 2) activates Srf [HPRD, HPRD-phos, PhosphoPoint, PhosphoSite, REACH, SIGNOR, Sparser, Wang, iPTMnet, phosphoELM; PMID 10318869, 10753652, 12171911, 8413226, 11859076, 1547771, 92191991, 21074607, 20626350]
Camk2a (Calcium/calmodulin-dependent protein kinase type II subunit alpha) activates Srf [HINT, HPRD, HPRD-phos, PhosphoPoint, PhosphoSite, SIGNOR, iPTMnet, phosphoELM; PMID 10318869, 10753652, 8413226, 12171911, 11859076, 12684542]
Csnk2a1 (Casein kinase II subunit alpha) activates Srf [Cui2007, HPRD, HPRD-phos, PhosphoNetworks, PhosphoPoint, PhosphoSite, RLIMS-P, SIGNOR, Wang, iPTMnet, phosphoELM; PMID 1740119, 18669648, 2046671, 1547771, 92191991, 19778940]
Myocd (Myocardin) activates Srf [BioGRID, HINT, HPRD, SIGNOR, SPIKE; PMID 15014501, 12397177, 17360478, 11439182, 21673106, 17145710]
Rps6ka2 (Ribosomal protein S6 kinase alpha-2) acts on Srf [HPRD, PhosphoPoint, PhosphoSite, Sparser, phosphoELM; PMID 10318869, 10753652, 12171911, 8413226, 32933333]
Rps6ka3 (Ribosomal protein S6 kinase alpha-3) activates Srf [HPRD, NCI-PID, NetworKIN, PhosphoPoint, PhosphoSite, Wang, phosphoELM; PMID 10318869, 10753652, 12171911, 17570479, 8413226]
Mrtfb activates Srf [HINT, HPRD, IntAct, SIGNOR, SPIKE; PMID 12397177, 14565952, 21673106, 17145710]
Prkca activates (majority of sources) or inhibits Srf [PhosphoNetworks, PhosphoSite, REACH, SIGNOR, Sparser, iPTMnet, phosphoELM; PMID 12809504, 16537394, 19778940, 21777672]
Rps6ka1 activates Srf [HPRD, HPRD-phos, PhosphoPoint, PhosphoSite, Wang, iPTMnet, phosphoELM; PMID 10318869, 10753652, 8413226, 12171911]
Prkcd (Protein kinase C delta type) inhibits Srf [REACH, RLIMS-P, SIGNOR, Sparser, iPTMnet; PMID 15282327, 21777672, 26512955]
Prkdc (DNA-dependent protein kinase catalytic subunit) activates Srf [BioGRID, HINT, HPRD, HPRD-phos, NetworKIN, PhosphoPoint, PhosphoSite, RLIMS-P, SIGNOR, iPTMnet, phosphoELM; PMID 8407951, 35016035, 17570479]
Dmpk (Myotonin-protein kinase) activates Srf [PhosphoSite, REACH, SIGNOR, Sparser, iPTMnet, phosphoELM; PMID 12809504, 19778940]
Gata4 (Transcription factor GATA-4) activates Srf [Cui2007, HINT, HPRD, Wang; PMID 11003651, 11158291]
Klf4 (Krueppel-like factor 4) inhibits Srf [SIGNOR; PMID 21673106]
Prkaca (cAMP-dependent protein kinase catalytic subunit alpha) activates Srf [PhosphoSite, SIGNOR, iPTMnet, phosphoELM; PMID 12809504]
Prkg1 (cGMP-dependent protein kinase 1) activates Srf [PhosphoSite, SIGNOR, iPTMnet, phosphoELM; PMID 12809504]
Prrx1 (Paired mesoderm homeobox protein 1) activates Srf [HPRD, SIGNOR; PMID 9334314]
Src (Proto-oncogene tyrosine-protein kinase Src) acts on Srf [HPRD, PhosphoPoint; PMID 9786846]
Sumo1 (Small ubiquitin-related modifier 1) inhibits Srf [SPIKE; PMID 12788062]
Tcf7 activates Srf [CA1, Cui2007, Wang; PMID 2108863]
Signalling regulators without a cited paper, each inhibits Srf: Camk4, Gk2, Hey2, Vav1 [Wang]
Signalling regulators without a cited paper, each acts on Srf: Cdc42bpg, Rock1, Rock2 [PhosphoSite, phosphoELM]; Gsk3b [PhosphoSite]; Rps6ka4, Rps6ka6, Rskr [HPRD, PhosphoSite, phosphoELM]; Rps6ka5 [HPRD, PhosphoSite, iPTMnet, phosphoELM]
Signalling regulators without a cited paper, each activates Srf: Cdk5, Mapk8, Stk16 [PhosphoNetworks, Wang]; Edn1, Fgr, Mapk11, Mapk14, Nfkb1, Sgk1, Tgfb1, Tnf [Wang]; Fzd2 [Cui2007, Wang]
Srf (Serum response factor) induces transcription of Srf [ENCODE-proximal, ExTRI, HOCOMOCO, JASPAR, NTNU.Curated, ReMap, DoRothEA confidence C; PMID 10330138, 10602487, 15531578, 17629633, 8663310, 9218459, 9473329, 9804789]
Egr1 (Early growth response protein 1) induces transcription of Srf [ExTRI, NTNU.Curated, PAZAR, DoRothEA confidence D; PMID 10330138, 10602487]
Ets1 (Protein C-ets-1) induces transcription of Srf [NTNU.Curated, PAZAR, DoRothEA confidence D; PMID 10330138, 10602487]
Sp1 induces transcription of Srf [ExTRI, NTNU.Curated; PMID 10330138, 10602487]
Atf6 (Cyclic AMP-dependent transcription factor ATF-6 alpha) induces transcription of Srf [RegNetwork, TRED, TRRUST, DoRothEA confidence A; PMID 9271374]
Elk1 (ETS domain-containing protein Elk-1) induces transcription of Srf [DoRothEA-reviews, ExTRI, FANTOM4, NTNU.Curated, RegNetwork, TRED, TRRUST, DoRothEA confidence A; PMID 15531578]
Mecp2 (Methyl-CpG-binding protein 2) represses transcription of Srf [GOA; PMID 25722434]
Nr3c1 (Glucocorticoid receptor) represses transcription of Srf [TRRUST, DoRothEA confidence D; PMID 17016446]
Sirt1 (NAD-dependent protein deacetylase sirtuin-1) induces transcription of Srf [GOA; PMID 25526086]
Tbx2 (T-box transcription factor TBX2) induces transcription of Srf [GEREDB, NTNU.Curated; PMID 15591049]
Tbx5 (T-box transcription factor TBX5) induces transcription of Srf [ExTRI, GEREDB, NTNU.Curated; PMID 15591049]
Phosphorylation at Ser73 by Csnk2a1 [SIGNOR; PMID 2046671]; Csnk2a2 [SIGNOR; PMID 2046671]
Phosphorylation at Ser75 by Csnk2a1 [SIGNOR; PMID 2046671]; Csnk2a2 [SIGNOR; PMID 2046671]
Phosphorylation at Ser79 by Csnk2a1 [HPRD, KEA, PhosphoNetworks, PhosphoSite, RLIMS-P, SIGNOR, phosphoELM; PMID 1740119, 18669648, 2046671, 1547771, 92191991]; Csnk2a2 [SIGNOR; PMID 2046671]
Phosphorylation at Ser81 by Mapkapk2 [HPRD, KEA, PhosphoSite, phosphoELM; PMID 10318869, 11859076, 1547771, 92191991]; Csnk2a1 [HPRD, PhosphoNetworks, PhosphoSite, SIGNOR, phosphoELM; PMID 2046671]; Csnk2a2 [SIGNOR; PMID 2046671]
Phosphorylation at Ser99 by Mapkapk2 [HPRD, KEA, PhosphoSite, REACH, SIGNOR, Sparser, phosphoELM; PMID 10318869, 10753652, 12171911, 8413226, 21074607]; Rps6ka3 [HPRD, KEA, NCI-PID, PhosphoSite, phosphoELM; PMID 10318869, 10753652, 12171911, 17570479, 8413226]; Rps6ka2 [HPRD, KEA, PhosphoSite, Sparser, phosphoELM; PMID 10318869, 10753652, 12171911, 8413226, 32933333]; Camk2a [HPRD, KEA, PhosphoSite, SIGNOR, phosphoELM; PMID 10318869, 10753652, 8413226, 12171911]; Rps6ka1 [HPRD, KEA, PhosphoSite, phosphoELM; PMID 10318869, 10753652, 8413226, 12171911]; Rps6ka5 [HPRD, PhosphoSite, phosphoELM]; Rps6ka4 [HPRD, PhosphoSite, phosphoELM]; Rps6ka6 [HPRD, PhosphoSite, phosphoELM]; Rskr [HPRD, PhosphoSite, phosphoELM]
Phosphorylation at Thr155 by Prkca [SIGNOR; PMID 12809504]; Prkg1 [SIGNOR; PMID 12809504]; Dmpk [SIGNOR; PMID 12809504]; Prkaca [SIGNOR; PMID 12809504]
Phosphorylation at Thr156 by Prkcd [SIGNOR; PMID 15282327]; Camk2a [SIGNOR; PMID 10753652]
Phosphorylation at Ser158 by Prkca [SIGNOR; PMID 16537394]
Phosphorylation at Thr162 by Prkcd [REACH, RLIMS-P, SIGNOR, Sparser; PMID 15282327, 21777672, 26512955]; Camk2a [HPRD, KEA, SIGNOR; PMID 10753652]
Phosphorylation at Ser220 by Gsk3b [PhosphoSite]
Phosphorylation at Ser431 by Prkdc [SIGNOR; PMID 8407951]
Phosphorylation at Ser435 by Prkdc [HPRD, KEA, PhosphoSite, SIGNOR, phosphoELM; PMID 8407951, 17570479]
Phosphorylation at Ser442 by Prkdc [SIGNOR; PMID 8407951]
Binding partners, no direction known: Atf6 [HPRD, Lit-BM-17; PMID 9271374]; Cebpb [BioGRID, HINT, HPRD, Lit-BM-17; PMID 9032301, 10318842, 11500490]; Crebbp [CA1, Cui2007, HPRD, Lit-BM-17, Wang; PMID 9388250, 12622724]; Crip2 [HPRD, SPIKE; PMID 12530967, 16713569]; Elk1 [BioGRID, Cui2007, HINT, HPRD, KEGG, Wang; PMID 9010223, 8083237, 10606656]; Elk4 [BioGRID, DIP, HINT, HPRD, KEGG, Lit-BM-17, Wang; PMID 11406578, 7854423, 11846562, 9271374, 17200232]; Gtf2f1 [BioGRID, DIP, HINT, HPRD, Lit-BM-17; PMID 7854423, 8106390]; Gtf2i [BioGRID, HPRD, InnateDB; PMID 9334314, 9584171, 12082086]; Hnf4a [Cui2007, Wang]; Myod1 [HPRD, Lit-BM-17, SPIKE; PMID 8617811]; Myog [BioGRID, HINT, HPRD, Lit-BM-17, SPIKE; PMID 10082523, 8617811]; Ncoa1 [HPRD, Lit-BM-17; PMID 9786846]; Ncor2 [HPRD, Lit-BM-17; PMID 10777532]; Nfya [HPRD, Lit-BM-17; PMID 10571058]; Nkx2-5 [Cui2007, HPRD, Wang; PMID 8887666]; Rasd1 [Cui2007, Wang]; Rxrg [HPRD, Lit-BM-17; PMID 11641790]; Shb [Cui2007, Wang]; Srf [BioGRID, HINT, HPRD; PMID 2046671, 2108863, 11406578, 11846562, 7637780, 8083237]; Srfbp1 [HINT, HPRD; PMID 15492011, 8083237]; St13 [Cui2007, Wang]